FAD biosynthesis in Trinickia dinghuensis

Class: Cofactor biosynthesis. Proteins placed by automatic annotation (unreviewed entries).

Sub-pathway: FAD from FMN
Step 1 of 1: FAD synthase (EC 2.7.7.2); riboflavin kinase (EC 2.7.1.26). Genes: DWV00_31585 (A0A3D8JPH9)
  FMN + ATP + H(+) = FAD + diphosphate [RHEA:17237]
  riboflavin + ATP = FMN + ADP + H(+) [RHEA:14357]
